Organism: Cicer arietinum. Proteins placed by automatic annotation (unreviewed entries).

Sub-pathway: L-homocysteine from S-adenosyl-L-homocysteine
Step 1 of 1: adenosylhomocysteinase (EC 3.13.2.1). Genes: ahc (Q5DUG9), LOC101492222 (A0A1S2YCQ2)
  S-adenosyl-L-homocysteine + H2O = L-homocysteine + adenosine [RHEA:21708]

Not placed at a step:
Other members. Genes: LOC101494081 (A0A1S2X7Z9)

Pathway: L-homocysteine biosynthesis (amino-acid biosynthesis) in Cicer arietinum.
